One subsystem of Photobacterium_phosphoreum_A12_bc58_testmultiplegenomes (TheMEMOLab/SalmonMicrobialGenomeAtlas_SMGA), a genome-scale metabolic model of Photobacterium phosphoreum: 18 reactions and 9 genes.

1. Hydrolysis of L-alanyl-L-aspartate
   L-alanyl-L-aspartate + Water <=> L-alanine + L-aspartate  (cytosol)
   Genes: Photobacterium_phosphoreum_A12_bc58__testmultiplegenomes.RAST.CDS.3368 or Photobacterium_phosphoreum_A12_bc58__testmultiplegenomes.RAST.CDS.2347 or (Photobacterium_phosphoreum_A12_bc58__testmultiplegenomes.RAST.CDS.3973 or Photobacterium_phosphoreum_A12_bc58__testmultiplegenomes.RAST.CDS.1056 or Photobacterium_phosphoreum_A12_bc58__testmultiplegenomes.RAST.CDS.1055) or (Photobacterium_phosphoreum_A12_bc58__testmultiplegenomes.RAST.CDS.1328 or Photobacterium_phosphoreum_A12_bc58__testmultiplegenomes.RAST.CDS.1329 or Photobacterium_phosphoreum_A12_bc58__testmultiplegenomes.RAST.CDS.1330 or Photobacterium_phosphoreum_A12_bc58__testmultiplegenomes.RAST.CDS.1327)

2. Hydrolysis of L-alanyl-L-glutamine
   L-alanyl-L-glutamine + Water <=> L-alanine + L-glutamine  (cytosol)
   Genes: Photobacterium_phosphoreum_A12_bc58__testmultiplegenomes.RAST.CDS.3368 or Photobacterium_phosphoreum_A12_bc58__testmultiplegenomes.RAST.CDS.2347 or (Photobacterium_phosphoreum_A12_bc58__testmultiplegenomes.RAST.CDS.1056 or Photobacterium_phosphoreum_A12_bc58__testmultiplegenomes.RAST.CDS.1055 or Photobacterium_phosphoreum_A12_bc58__testmultiplegenomes.RAST.CDS.3973) or (Photobacterium_phosphoreum_A12_bc58__testmultiplegenomes.RAST.CDS.1328 or Photobacterium_phosphoreum_A12_bc58__testmultiplegenomes.RAST.CDS.1327 or Photobacterium_phosphoreum_A12_bc58__testmultiplegenomes.RAST.CDS.1330 or Photobacterium_phosphoreum_A12_bc58__testmultiplegenomes.RAST.CDS.1329)

3. Hydrolysis of L-alanyl-L-glutamate
   L-alanyl-L-glutamate + Water <=> L-alanine + L-glutamate  (cytosol)
   Genes: Photobacterium_phosphoreum_A12_bc58__testmultiplegenomes.RAST.CDS.3368 or Photobacterium_phosphoreum_A12_bc58__testmultiplegenomes.RAST.CDS.2347 or (Photobacterium_phosphoreum_A12_bc58__testmultiplegenomes.RAST.CDS.1056 or Photobacterium_phosphoreum_A12_bc58__testmultiplegenomes.RAST.CDS.1055 or Photobacterium_phosphoreum_A12_bc58__testmultiplegenomes.RAST.CDS.3973) or (Photobacterium_phosphoreum_A12_bc58__testmultiplegenomes.RAST.CDS.1328 or Photobacterium_phosphoreum_A12_bc58__testmultiplegenomes.RAST.CDS.1329 or Photobacterium_phosphoreum_A12_bc58__testmultiplegenomes.RAST.CDS.1330 or Photobacterium_phosphoreum_A12_bc58__testmultiplegenomes.RAST.CDS.1327)

4. Hydrolysis of L-alanylglycine
   L-alanylglycine + Water <=> L-alanine + Glycine  (cytosol)
   Genes: Photobacterium_phosphoreum_A12_bc58__testmultiplegenomes.RAST.CDS.3368 or Photobacterium_phosphoreum_A12_bc58__testmultiplegenomes.RAST.CDS.2347 or (Photobacterium_phosphoreum_A12_bc58__testmultiplegenomes.RAST.CDS.3973 or Photobacterium_phosphoreum_A12_bc58__testmultiplegenomes.RAST.CDS.1056 or Photobacterium_phosphoreum_A12_bc58__testmultiplegenomes.RAST.CDS.1055) or (Photobacterium_phosphoreum_A12_bc58__testmultiplegenomes.RAST.CDS.1328 or Photobacterium_phosphoreum_A12_bc58__testmultiplegenomes.RAST.CDS.1327 or Photobacterium_phosphoreum_A12_bc58__testmultiplegenomes.RAST.CDS.1329 or Photobacterium_phosphoreum_A12_bc58__testmultiplegenomes.RAST.CDS.1330)

5. Hydrolysis of L-alanyl-L-histidine
   L-alanyl-L-histidine + Water <=> L-alanine + L-histidine  (cytosol)
   Genes: Photobacterium_phosphoreum_A12_bc58__testmultiplegenomes.RAST.CDS.3368 or Photobacterium_phosphoreum_A12_bc58__testmultiplegenomes.RAST.CDS.2347 or (Photobacterium_phosphoreum_A12_bc58__testmultiplegenomes.RAST.CDS.3973 or Photobacterium_phosphoreum_A12_bc58__testmultiplegenomes.RAST.CDS.1056 or Photobacterium_phosphoreum_A12_bc58__testmultiplegenomes.RAST.CDS.1055) or (Photobacterium_phosphoreum_A12_bc58__testmultiplegenomes.RAST.CDS.1330 or Photobacterium_phosphoreum_A12_bc58__testmultiplegenomes.RAST.CDS.1329 or Photobacterium_phosphoreum_A12_bc58__testmultiplegenomes.RAST.CDS.1327 or Photobacterium_phosphoreum_A12_bc58__testmultiplegenomes.RAST.CDS.1328)

6. Hydrolysis of L-alanyl-L-leucine
   L-alanyl-L-leucine + Water <=> L-alanine + L-leucine  (cytosol)
   Genes: Photobacterium_phosphoreum_A12_bc58__testmultiplegenomes.RAST.CDS.3368 or Photobacterium_phosphoreum_A12_bc58__testmultiplegenomes.RAST.CDS.2347 or (Photobacterium_phosphoreum_A12_bc58__testmultiplegenomes.RAST.CDS.1056 or Photobacterium_phosphoreum_A12_bc58__testmultiplegenomes.RAST.CDS.1055 or Photobacterium_phosphoreum_A12_bc58__testmultiplegenomes.RAST.CDS.3973) or (Photobacterium_phosphoreum_A12_bc58__testmultiplegenomes.RAST.CDS.1328 or Photobacterium_phosphoreum_A12_bc58__testmultiplegenomes.RAST.CDS.1327 or Photobacterium_phosphoreum_A12_bc58__testmultiplegenomes.RAST.CDS.1330 or Photobacterium_phosphoreum_A12_bc58__testmultiplegenomes.RAST.CDS.1329)

7. Hydrolysis of L-alanyl-L-threonine
   L-alanyl-L-threonine + Water <=> L-alanine + L-threonine  (cytosol)
   Genes: Photobacterium_phosphoreum_A12_bc58__testmultiplegenomes.RAST.CDS.3368 or Photobacterium_phosphoreum_A12_bc58__testmultiplegenomes.RAST.CDS.2347 or (Photobacterium_phosphoreum_A12_bc58__testmultiplegenomes.RAST.CDS.3973 or Photobacterium_phosphoreum_A12_bc58__testmultiplegenomes.RAST.CDS.1056 or Photobacterium_phosphoreum_A12_bc58__testmultiplegenomes.RAST.CDS.1055) or (Photobacterium_phosphoreum_A12_bc58__testmultiplegenomes.RAST.CDS.1327 or Photobacterium_phosphoreum_A12_bc58__testmultiplegenomes.RAST.CDS.1329 or Photobacterium_phosphoreum_A12_bc58__testmultiplegenomes.RAST.CDS.1330 or Photobacterium_phosphoreum_A12_bc58__testmultiplegenomes.RAST.CDS.1328)

8. Hydrolysis of L-methionyl-L-alanine
   Water + L-methionyl-L-alanine <=> L-alanine + L-methionine  (cytosol)
   Genes: Photobacterium_phosphoreum_A12_bc58__testmultiplegenomes.RAST.CDS.3368 or Photobacterium_phosphoreum_A12_bc58__testmultiplegenomes.RAST.CDS.2347 or (Photobacterium_phosphoreum_A12_bc58__testmultiplegenomes.RAST.CDS.3973 or Photobacterium_phosphoreum_A12_bc58__testmultiplegenomes.RAST.CDS.1055 or Photobacterium_phosphoreum_A12_bc58__testmultiplegenomes.RAST.CDS.1056) or (Photobacterium_phosphoreum_A12_bc58__testmultiplegenomes.RAST.CDS.1327 or Photobacterium_phosphoreum_A12_bc58__testmultiplegenomes.RAST.CDS.1329 or Photobacterium_phosphoreum_A12_bc58__testmultiplegenomes.RAST.CDS.1330 or Photobacterium_phosphoreum_A12_bc58__testmultiplegenomes.RAST.CDS.1328)

9. Hydrolysis of Glycyl-L-methionine
   Glycyl-L-methionine + Water <=> Glycine + L-methionine  (cytosol)
   Genes: Photobacterium_phosphoreum_A12_bc58__testmultiplegenomes.RAST.CDS.3368 or Photobacterium_phosphoreum_A12_bc58__testmultiplegenomes.RAST.CDS.2347 or (Photobacterium_phosphoreum_A12_bc58__testmultiplegenomes.RAST.CDS.3973 or Photobacterium_phosphoreum_A12_bc58__testmultiplegenomes.RAST.CDS.1055 or Photobacterium_phosphoreum_A12_bc58__testmultiplegenomes.RAST.CDS.1056) or (Photobacterium_phosphoreum_A12_bc58__testmultiplegenomes.RAST.CDS.1328 or Photobacterium_phosphoreum_A12_bc58__testmultiplegenomes.RAST.CDS.1327 or Photobacterium_phosphoreum_A12_bc58__testmultiplegenomes.RAST.CDS.1330 or Photobacterium_phosphoreum_A12_bc58__testmultiplegenomes.RAST.CDS.1329)

10. Hydrolysis of Glycyl-L-asparagine
   Glycyl-L-asparagine + Water <=> L-asparagine + Glycine  (cytosol)
   Genes: Photobacterium_phosphoreum_A12_bc58__testmultiplegenomes.RAST.CDS.3368 or Photobacterium_phosphoreum_A12_bc58__testmultiplegenomes.RAST.CDS.2347 or (Photobacterium_phosphoreum_A12_bc58__testmultiplegenomes.RAST.CDS.1056 or Photobacterium_phosphoreum_A12_bc58__testmultiplegenomes.RAST.CDS.1055 or Photobacterium_phosphoreum_A12_bc58__testmultiplegenomes.RAST.CDS.3973) or (Photobacterium_phosphoreum_A12_bc58__testmultiplegenomes.RAST.CDS.1329 or Photobacterium_phosphoreum_A12_bc58__testmultiplegenomes.RAST.CDS.1330 or Photobacterium_phosphoreum_A12_bc58__testmultiplegenomes.RAST.CDS.1327 or Photobacterium_phosphoreum_A12_bc58__testmultiplegenomes.RAST.CDS.1328)

11. Hydrolysis of Glycyl-L-aspartate
   Glycyl-L-aspartate + Water <=> L-aspartate + Glycine  (cytosol)
   Genes: Photobacterium_phosphoreum_A12_bc58__testmultiplegenomes.RAST.CDS.3368 or Photobacterium_phosphoreum_A12_bc58__testmultiplegenomes.RAST.CDS.2347 or (Photobacterium_phosphoreum_A12_bc58__testmultiplegenomes.RAST.CDS.3973 or Photobacterium_phosphoreum_A12_bc58__testmultiplegenomes.RAST.CDS.1055 or Photobacterium_phosphoreum_A12_bc58__testmultiplegenomes.RAST.CDS.1056) or (Photobacterium_phosphoreum_A12_bc58__testmultiplegenomes.RAST.CDS.1329 or Photobacterium_phosphoreum_A12_bc58__testmultiplegenomes.RAST.CDS.1330 or Photobacterium_phosphoreum_A12_bc58__testmultiplegenomes.RAST.CDS.1327 or Photobacterium_phosphoreum_A12_bc58__testmultiplegenomes.RAST.CDS.1328)

12. Hydrolysis of Glycyl-L-glutamine
   Glycyl-L-glutamine + Water <=> L-glutamine + Glycine  (cytosol)
   Genes: Photobacterium_phosphoreum_A12_bc58__testmultiplegenomes.RAST.CDS.3368 or Photobacterium_phosphoreum_A12_bc58__testmultiplegenomes.RAST.CDS.2347 or (Photobacterium_phosphoreum_A12_bc58__testmultiplegenomes.RAST.CDS.1056 or Photobacterium_phosphoreum_A12_bc58__testmultiplegenomes.RAST.CDS.1055 or Photobacterium_phosphoreum_A12_bc58__testmultiplegenomes.RAST.CDS.3973) or (Photobacterium_phosphoreum_A12_bc58__testmultiplegenomes.RAST.CDS.1328 or Photobacterium_phosphoreum_A12_bc58__testmultiplegenomes.RAST.CDS.1330 or Photobacterium_phosphoreum_A12_bc58__testmultiplegenomes.RAST.CDS.1329 or Photobacterium_phosphoreum_A12_bc58__testmultiplegenomes.RAST.CDS.1327)

13. Hydrolysis of Glycyl-L-glutamate
   Glycyl-L-glutamate + Water <=> L-glutamate + Glycine  (cytosol)
   Genes: Photobacterium_phosphoreum_A12_bc58__testmultiplegenomes.RAST.CDS.3368 or Photobacterium_phosphoreum_A12_bc58__testmultiplegenomes.RAST.CDS.2347 or (Photobacterium_phosphoreum_A12_bc58__testmultiplegenomes.RAST.CDS.3973 or Photobacterium_phosphoreum_A12_bc58__testmultiplegenomes.RAST.CDS.1055 or Photobacterium_phosphoreum_A12_bc58__testmultiplegenomes.RAST.CDS.1056) or (Photobacterium_phosphoreum_A12_bc58__testmultiplegenomes.RAST.CDS.1327 or Photobacterium_phosphoreum_A12_bc58__testmultiplegenomes.RAST.CDS.1330 or Photobacterium_phosphoreum_A12_bc58__testmultiplegenomes.RAST.CDS.1329 or Photobacterium_phosphoreum_A12_bc58__testmultiplegenomes.RAST.CDS.1328)

14. Hydrolysis of Glycylleucine, EC 3.4.11.2
   Glycylleucine + Water <=> Glycine + L-leucine  (cytosol)
   Genes: Photobacterium_phosphoreum_A12_bc58__testmultiplegenomes.RAST.CDS.3368 or Photobacterium_phosphoreum_A12_bc58__testmultiplegenomes.RAST.CDS.2347 or (Photobacterium_phosphoreum_A12_bc58__testmultiplegenomes.RAST.CDS.1055 or Photobacterium_phosphoreum_A12_bc58__testmultiplegenomes.RAST.CDS.1056 or Photobacterium_phosphoreum_A12_bc58__testmultiplegenomes.RAST.CDS.3973) or (Photobacterium_phosphoreum_A12_bc58__testmultiplegenomes.RAST.CDS.1328 or Photobacterium_phosphoreum_A12_bc58__testmultiplegenomes.RAST.CDS.1327 or Photobacterium_phosphoreum_A12_bc58__testmultiplegenomes.RAST.CDS.1329 or Photobacterium_phosphoreum_A12_bc58__testmultiplegenomes.RAST.CDS.1330)

15. Hydrolysis of Glycylphenylalanine, EC 3.4.11.2, 3.4.13
   Glycylphenylalanine + Water <=> Glycine + L-phenylalanine  (cytosol)
   Genes: Photobacterium_phosphoreum_A12_bc58__testmultiplegenomes.RAST.CDS.3368 or Photobacterium_phosphoreum_A12_bc58__testmultiplegenomes.RAST.CDS.2347 or (Photobacterium_phosphoreum_A12_bc58__testmultiplegenomes.RAST.CDS.1056 or Photobacterium_phosphoreum_A12_bc58__testmultiplegenomes.RAST.CDS.1055 or Photobacterium_phosphoreum_A12_bc58__testmultiplegenomes.RAST.CDS.3973) or (Photobacterium_phosphoreum_A12_bc58__testmultiplegenomes.RAST.CDS.1330 or Photobacterium_phosphoreum_A12_bc58__testmultiplegenomes.RAST.CDS.1329 or Photobacterium_phosphoreum_A12_bc58__testmultiplegenomes.RAST.CDS.1327 or Photobacterium_phosphoreum_A12_bc58__testmultiplegenomes.RAST.CDS.1328)

16. Hydrolysis of Prolylglycine, EC 3.4.13.18
   Glycylproline + Water <=> Glycine + L-proline  (cytosol)
   Genes: Photobacterium_phosphoreum_A12_bc58__testmultiplegenomes.RAST.CDS.3368 or Photobacterium_phosphoreum_A12_bc58__testmultiplegenomes.RAST.CDS.2347 or (Photobacterium_phosphoreum_A12_bc58__testmultiplegenomes.RAST.CDS.3973 or Photobacterium_phosphoreum_A12_bc58__testmultiplegenomes.RAST.CDS.1055 or Photobacterium_phosphoreum_A12_bc58__testmultiplegenomes.RAST.CDS.1056) or (Photobacterium_phosphoreum_A12_bc58__testmultiplegenomes.RAST.CDS.1329 or Photobacterium_phosphoreum_A12_bc58__testmultiplegenomes.RAST.CDS.1330 or Photobacterium_phosphoreum_A12_bc58__testmultiplegenomes.RAST.CDS.1327 or Photobacterium_phosphoreum_A12_bc58__testmultiplegenomes.RAST.CDS.1328)

17. Hydrolysis of Glycyl-L-tyrosine
   Glycyl-L-tyrosine + Water <=> Glycine + L-tyrosine  (cytosol)
   Genes: Photobacterium_phosphoreum_A12_bc58__testmultiplegenomes.RAST.CDS.3368 or Photobacterium_phosphoreum_A12_bc58__testmultiplegenomes.RAST.CDS.2347 or (Photobacterium_phosphoreum_A12_bc58__testmultiplegenomes.RAST.CDS.3973 or Photobacterium_phosphoreum_A12_bc58__testmultiplegenomes.RAST.CDS.1056 or Photobacterium_phosphoreum_A12_bc58__testmultiplegenomes.RAST.CDS.1055) or (Photobacterium_phosphoreum_A12_bc58__testmultiplegenomes.RAST.CDS.1328 or Photobacterium_phosphoreum_A12_bc58__testmultiplegenomes.RAST.CDS.1327 or Photobacterium_phosphoreum_A12_bc58__testmultiplegenomes.RAST.CDS.1330 or Photobacterium_phosphoreum_A12_bc58__testmultiplegenomes.RAST.CDS.1329)

18. Gly-Cys aminopeptidase
   Gly-Cys + Water => L-cysteine + Glycine  (cytosol)
   Genes: Photobacterium_phosphoreum_A12_bc58__testmultiplegenomes.RAST.CDS.3368 or Photobacterium_phosphoreum_A12_bc58__testmultiplegenomes.RAST.CDS.2347 or (Photobacterium_phosphoreum_A12_bc58__testmultiplegenomes.RAST.CDS.3973 or Photobacterium_phosphoreum_A12_bc58__testmultiplegenomes.RAST.CDS.1055 or Photobacterium_phosphoreum_A12_bc58__testmultiplegenomes.RAST.CDS.1056) or (Photobacterium_phosphoreum_A12_bc58__testmultiplegenomes.RAST.CDS.1328 or Photobacterium_phosphoreum_A12_bc58__testmultiplegenomes.RAST.CDS.1330 or Photobacterium_phosphoreum_A12_bc58__testmultiplegenomes.RAST.CDS.1329 or Photobacterium_phosphoreum_A12_bc58__testmultiplegenomes.RAST.CDS.1327)

Subsystem: Peptide metabolism